Organism: Brassica napus
Source: MapMan bin assignment (PLAZA 5.0)

Genes assigned to this bin (21):
A01p36600, A02p04130, A02p32570, A03p08280, A03p08290, A05p32080, A06p23070, A07p33040, A09p23710, A10p22080, C01p46430, C02p08980, C02p50150, C03p09640, C03p09650, C03p68330, C04p16840, C05p48580, C06p39300, C09p30550, C09p59870

MapMan bin: Amino acid metabolism > biosynthesis > glutamate family > glutamate-derived amino acids > gamma-aminobutyrate (GABA) > glutamate decarboxylase
Identifier: 4.1.1.1.3.1
Parent bin: Amino acid metabolism > biosynthesis > glutamate family > glutamate-derived amino acids > gamma-aminobutyrate (GABA)
